EMBL GEMs Sphingopyxis granuli TFA: Reactions with no subsystem
Organism: Sphingopyxis granuli TFA
18 reactions and 14 genes.

1. Alcohol dehydrogenase (propanol) (ALCD3), EC 1.1.1.202
   Nicotinamide adenine dinucleotide + 1-Propanol ⇌ H+ + Nicotinamide adenine dinucleotide - reduced + Propanal  (cytosol)
   Genes: WP_067185289.1

2. Arsenate reductase (thioredoxin) (ASR2), EC 1.20.4.4
   Arsenate + Reduced thioredoxin → Arsenite + H2O + Oxidized thioredoxin  (cytosol)
   Genes: WP_000140066.1

3. 3 hydroxyacyl CoA dehydratase  3 hydroxydodecanoyl CoA (ECOAH5_2)
   (S)-3-Hydroxydodecanoyl-CoA ⇌ H2O + Trans Dodec 2 enoyl CoA  (cytosol)
   Genes: WP_067185815.1 or WP_082737287.1

4. NAD(P)H-flavin oxidoreductase (FLDO), EC 1.5.1.39
   Reduced FMN + Nicotinamide adenine dinucleotide phosphate → FMN + H+ + Nicotinamide adenine dinucleotide phosphate - reduced  (cytosol)
   Genes: WP_031290697.1

5. Glutaredoxin reductase (GRXR), EC 1.8.4.2
   Glutaredoxin (oxidized) + 2 Reduced glutathione → Glutaredoxin (reduced) + Oxidized glutathione  (cytosol)
   Genes: WP_067111307.1 or WP_067113840.1

6. 3 hydroxyacyl CoA dehydrogenase  acetoacetyl CoA (HACD1_2)
   Acetoacetyl-CoA + H+ + Nicotinamide adenine dinucleotide - reduced ⇌ Nicotinamide adenine dinucleotide + S 3 Hydroxybutyryl CoA  (cytosol)
   Genes: WP_067186469.1

7. 3 hydroxyacyl CoA dehydratase  3 hydroxybutanoyl CoA (ECOAH1_2)
   S 3 Hydroxybutyryl CoA ⇌ Crotonoyl-CoA + H2O  (cytosol)
   Genes: WP_067185815.1 or WP_082737287.1

8. 3-ketoacyl-CoA thiolase (KAT2), EC 2.3.1.9
   3-Oxohexanoyl-CoA + Coenzyme A → Acetyl-CoA + Butanoyl-CoA  (cytosol)
   Genes: WP_067110029.1 or WP_067186087.1

9. 3-ketoacyl-CoA thiolase (KAT3), EC 2.3.1.9
   3-Oxooctanoyl-CoA + Coenzyme A → Acetyl-CoA + Hexanoyl-CoA (n-C6:0CoA)  (cytosol)
   Genes: WP_067186087.1

10. 3-ketoacyl-CoA thiolase (KAT4), EC 2.3.1.9
   3-Oxodecanoyl-CoA + Coenzyme A → Acetyl-CoA + Octanoyl-CoA (n-C8:0CoA)  (cytosol)
   Genes: WP_067186087.1

11. 3-ketoacyl-CoA thiolase (KAT5), EC 2.3.1.9
   3-Oxododecanoyl-CoA + Coenzyme A → Acetyl-CoA + Decanoyl-CoA (n-C10:0CoA)  (cytosol)
   Genes: WP_067186087.1

12. 3-ketoacyl-CoA thiolase (KAT6), EC 2.3.1.9
   3-Oxotetradecanoyl-CoA + Coenzyme A → Acetyl-CoA + Dodecanoyl-CoA (n-C12:0CoA)  (cytosol)
   Genes: WP_067186087.1

13. 3-ketoacyl-CoA thiolase (KAT7), EC 2.3.1.9
   3-Oxohexadecanoyl-CoA + Coenzyme A → Acetyl-CoA + Tetradecanoyl-CoA (n-C14:0CoA)  (cytosol)
   Genes: WP_067186087.1

14. OP4ENH3, EC 4.2.1.80
   H2O + 2-Oxopent-4-enoate → 4-Hydroxy-2-oxopentanoate  (cytosol)
   Genes: WP_067186977.1

15. HOPNTAL3, EC 4.1.3.39
   4-Hydroxy-2-oxopentanoate → Acetaldehyde + Pyruvate  (cytosol)
   Genes: WP_067182038.1

16. Phosphoglycerate kinase (PGK_1)
   3-Phospho-D-glyceroyl phosphate + ADP ⇌ 3-Phospho-D-glycerate + ATP  (cytosol)
   Genes: WP_067183527.1

17. Succinyldiaminopimelate transaminase (SDPTAi), EC 2.6.1.17
   L-Glutamate + N-Succinyl-2-L-amino-6-oxoheptanedioate → 2-Oxoglutarate + N-Succinyl-LL-2,6-diaminoheptanedioate  (cytosol)
   Genes: WP_067183458.1

18. Biomass reaction (Growth)
   0.000215957 10-Formyltetrahydrofolate + 0.497466 L-Alanine + 0.000215957 S-Adenosyl-L-methionine + 0.286451 L-Arginine + 0.233442 L-Asparagine + 0.233442 L-Aspartate + 52.4155 ATP + 0.00504062 Calcium + 0.00504062 Chloride + 0.000557809 Coenzyme A + 9.68419e-05 Co2+ + 0.129292 CTP + 0.000686609 Cu2+ + 0.0886878 L-Cysteine + 0.0253397 DATP + 0.0261638 DCTP + 0.0261638 DGTP + 0.0253397 DTTP + 0.000215957 Flavin adenine dinucleotide oxidized + 0.00650293 Fe2+ + 0.00756142 Fe3+ + 0.254849 L-Glutamine + 0.254849 L-Glutamate + 0.59329 Glycine + 0.208303 GTP + 47.0666 H2O + 0.0917461 L-Histidine + 0.281354 L-Isoleucine + 0.189029 Potassium + 0.436303 L-Leucine + 0.332324 L-Lysine + 0.148832 L-Methionine + 0.00840103 Magnesium + 0.000215957 5,10-Methylenetetrahydrofolate + 0.000669178 Mn2+ + 9.68419e-05 Menaquinol 8 + 0.00177318 Nicotinamide adenine dinucleotide + 0.000432883 Nicotinamide adenine dinucleotide phosphate + 0.179414 L-Phenylalanine + 0.214074 L-Proline + 0.000215957 Pyridoxal 5'-phosphate + 0.000215957 Riboflavin + 0.208977 L-Serine + 0.004201 Sulfate + 0.000215957 5,6,7,8-Tetrahydrofolate + 0.000215957 Thiamine diphosphate + 0.245675 L-Threonine + 0.0550478 L-Tryptophan + 0.133541 L-Tyrosine + 0.0968419 Undecaprenyl-diphospho-N-acetylmuramoyl-(N-acetylglucosamine)-L-ala-D-glu-meso-2,6-diaminopimeloyl-D-ala-D-ala + 0.139553 UTP + 0.409798 L-Valine + 0.000330231 Zinc → 52.2462 ADP + 52.2462 H+ + 52.242 Phosphate + 0.749462 Diphosphate  (cytosol)

Genes: WP_067185289.1, WP_000140066.1, WP_067185815.1, WP_082737287.1, WP_031290697.1, WP_067111307.1, WP_067113840.1, WP_067186469.1, WP_067182038.1, WP_067110029.1, WP_067186087.1, WP_067186977.1, WP_067183527.1, WP_067183458.1